Organism: Lolium perenne
Source: MapMan bin assignment (PLAZA 5.0)

Activity (7):
V3.Lp_chr1_0G14190 V3.Lp_chr2_0G14232 V3.Lp_chr2_0G14242 V3.Lp_chr4_0G16356 V3.Lp_chr4_0G5060 V3.Lp_chr5_0G12842 V3.Lp_chr7_0.1G12572

Activity (4):
V3.Lp_chr1_0G6030, V3.Lp_chr3_0G19500, V3.Lp_chr1_0G6018, V3.Lp_chr7_0.1G2788

Activity (16):
V3.Lp_chr1_0G14436, V3.Lp_chr2_0G21904, V3.Lp_chr2_0G22414, V3.Lp_chr3_0G13362, V3.Lp_chr3_0G22364, V3.Lp_chr4_0G25842, V3.Lp_chr4_0G6364, V3.Lp_chr4_0G9058, V3.Lp_chr4_0G9578, V3.Lp_chr5_0G268, V3.Lp_chr6_0G16510, V3.Lp_chr6_0G17512, V3.Lp_chr6_0G19842, V3.Lp_chr7_0.1G1816, V3.Lp_chr7_0.1G4976, V3.Lp_chr7_0.1G508

Activity (25):
V3.Lp_chr1_0G4422, V3.Lp_chr1_0G5934, V3.Lp_chr1_0G6132, V3.Lp_chr1_0G6472, V3.Lp_chr2_0G12062, V3.Lp_chr2_0G17622, V3.Lp_chr2_0G21306, V3.Lp_chr2_0G23062, V3.Lp_chr2_0G7058, V3.Lp_chr3_0G11248, V3.Lp_chr3_0G23172, V3.Lp_chr3_0G2598, V3.Lp_chr3_0G9424, V3.Lp_chr3_0G9820, V3.Lp_chr3_0G9966, V3.Lp_chr4_0G19394, V3.Lp_chr4_0G20570, V3.Lp_chr4_0G21096, V3.Lp_chr4_0G28242, V3.Lp_chr4_0G5084, V3.Lp_chr5_0G18350, V3.Lp_chr5_0G4674, V3.Lp_chr7_0.1G376, V3.Lp_chr7_0.1G8568, V3.Lp_scaffold_279G48

Activity (2):
V3.Lp_chr4_0G12094, V3.Lp_chr4_0G17862

MapMan bin: Phytohormone action > signalling peptides > CRP (cysteine-rich-peptide) category
Identifier: 11.10.2
Parent bin: Phytohormone action > signalling peptides
Child terms with annotated genes: Phytohormone action > signalling peptides > CRP (cysteine-rich-peptide) category > GASA/GAST-peptide activity (7); Phytohormone action > signalling peptides > CRP (cysteine-rich-peptide) category > STIG1-peptide activity (4); Phytohormone action > signalling peptides > CRP (cysteine-rich-peptide) category > EPF/EPFL-peptide activity (16); Phytohormone action > signalling peptides > CRP (cysteine-rich-peptide) category > RALF/RALFL-peptide activity (25); Phytohormone action > signalling peptides > CRP (cysteine-rich-peptide) category > EC1-peptide activity (2)
